Chorismate biosynthesis in Kingella potus

Class: Metabolic intermediate biosynthesis. Proteins placed by automatic annotation (unreviewed entries).

Sub-pathway: chorismate from D-erythrose 4-phosphate and phosphoenolpyruvate
Step 1 of 7: 3-deoxy-7-phosphoheptulonate synthase (EC 2.5.1.54). Genes: aroG (NCTC13336_00786, A0A377QZX7)
  D-erythrose 4-phosphate + phosphoenolpyruvate + H2O = 7-phospho-2-dehydro-3-deoxy-D-arabino-heptonate + phosphate [RHEA:14717]
Step 2 of 7: 3-dehydroquinate synthase (EC 4.2.3.4). Genes: aroB (NCTC13336_01158, A0A377QZS8)
  7-phospho-2-dehydro-3-deoxy-D-arabino-heptonate = 3-dehydroquinate + phosphate [RHEA:21968]
Step 3 of 7: 3-dehydroquinate dehydratase (EC 4.2.1.10). Genes: aroQ (NCTC13336_01916, A0A377R462)
  3-dehydroquinate = 3-dehydroshikimate + H2O [RHEA:21096]
Step 4 of 7: shikimate dehydrogenase (NADP(+)) (EC 1.1.1.25). Genes: aroE (NCTC13336_00960, A0A377QZA7)
  shikimate + NADP(+) = 3-dehydroshikimate + NADPH + H(+) [RHEA:17737]
Step 5 of 7: shikimate kinase (EC 2.7.1.71). Genes: aroK (NCTC13336_01157, A0A377R099)
  shikimate + ATP = 3-phosphoshikimate + ADP + H(+) [RHEA:13121]
Step 6 of 7: 3-phosphoshikimate 1-carboxyvinyltransferase (EC 2.5.1.19). Genes: aroA (NCTC13336_01693, A0A377R4B0)
  3-phosphoshikimate + phosphoenolpyruvate = 5-O-(1-carboxyvinyl)-3-phosphoshikimate + phosphate [RHEA:21256]
Step 7 of 7: chorismate synthase (EC 4.2.3.5). Genes: aroC (NCTC13336_00198, A0A377QZ43)
  5-O-(1-carboxyvinyl)-3-phosphoshikimate = chorismate + phosphate [RHEA:21020]
